L-arginine biosynthesis in Bifidobacterium bombi DSM 19703

Class: Amino-acid biosynthesis. Proteins placed by automatic annotation (unreviewed entries).

Sub-pathway: carbamoyl phosphate from bicarbonate
Step 1 of 1: carbamoyl-phosphate synthase (glutamine-hydrolyzing) (EC 6.3.5.5). Genes: carA (BBOMB_0726, A0A080N2U9)
  hydrogencarbonate + L-glutamine + 2 ATP + H2O = carbamoyl phosphate + L-glutamate + 2 ADP + phosphate + 2 H(+) [RHEA:18633]
  L-glutamine + H2O = L-glutamate + NH4(+) [RHEA:15889]
Step 1 of 1: carbamoyl-phosphate synthase (glutamine-hydrolyzing) (EC 6.3.5.5); carbamoyl-phosphate synthase (ammonia) (EC 6.3.4.16). Genes: carB (BBOMB_0725, A0A080N2W4)
  hydrogencarbonate + L-glutamine + 2 ATP + H2O = carbamoyl phosphate + L-glutamate + 2 ADP + phosphate + 2 H(+) [RHEA:18633]
  hydrogencarbonate + NH4(+) + 2 ATP = carbamoyl phosphate + 2 ADP + phosphate + 2 H(+) [RHEA:18029]

Not placed at a step:
Other members. Genes: argR (BBOMB_0122, A0A080N3U6)
